Organism: Halomonas chromatireducens. Proteins placed by automatic annotation (unreviewed entries).

Sub-pathway: L-valine from pyruvate
Step 1 of 4: acetolactate synthase (EC 2.2.1.6). Genes: ilvI (LOKO_00090, A0A0X8HB23), ilvH (LOKO_00091, A0A120JVH6)
  2 pyruvate + H(+) = (2S)-2-acetolactate + CO2 [RHEA:25249]
Step 2 of 4: ketol-acid reductoisomerase (NADP(+)) (EC 1.1.1.86); ketol-acid reductoisomerase [NAD(P)(+)] (EC 1.1.1.383). Genes: ilvC (LOKO_00093, A0A109UKM8)
  (2R)-2,3-dihydroxy-3-methylbutanoate + NADP(+) = (2S)-2-acetolactate + NADPH + H(+) [RHEA:22068]
  (2R,3R)-2,3-dihydroxy-3-methylpentanoate + NADP(+) = (S)-2-ethyl-2-hydroxy-3-oxobutanoate + NADPH + H(+) [RHEA:13493]
Step 3 of 4: dihydroxy-acid dehydratase (EC 4.2.1.9). Genes: ilvD_1 (LOKO_00753, A0A0X8HBZ4), ilvD_2 (LOKO_03719, A0A0X8HHL4)
  (2R)-2,3-dihydroxy-3-methylbutanoate = 3-methyl-2-oxobutanoate + H2O [RHEA:24809]
  (2R,3R)-2,3-dihydroxy-3-methylpentanoate = (S)-3-methyl-2-oxopentanoate + H2O [RHEA:27694]
Step 4 of 4: branched-chain-amino-acid transaminase (EC 2.6.1.42). Genes: ilvE_3 (LOKO_03060, A0A109UMV6)
  L-leucine + 2-oxoglutarate = 4-methyl-2-oxopentanoate + L-glutamate [RHEA:18321]
  L-isoleucine + 2-oxoglutarate = (S)-3-methyl-2-oxopentanoate + L-glutamate [RHEA:24801]
  L-valine + 2-oxoglutarate = 3-methyl-2-oxobutanoate + L-glutamate [RHEA:24813]
Step 4 of 4: branched-chain-amino-acid transaminase (EC 2.6.1.42). Genes: ilvE_1 (LOKO_01974, A0A120JW28)
  L-isoleucine + 2-oxoglutarate = (S)-3-methyl-2-oxopentanoate + L-glutamate [RHEA:24801]
  L-valine + 2-oxoglutarate = 3-methyl-2-oxobutanoate + L-glutamate [RHEA:24813]
  L-leucine + 2-oxoglutarate = 4-methyl-2-oxopentanoate + L-glutamate [RHEA:18321]

Pathway: L-valine biosynthesis (amino-acid biosynthesis) in Halomonas chromatireducens.
